Organism: Allonocardiopsis opalescens. Proteins placed by automatic annotation (unreviewed entries).

Sub-pathway: L-glutamate 5-semialdehyde from L-glutamate
Step 1 of 2: glutamate 5-kinase (EC 2.7.2.11). Genes: proB (CLV72_108365, A0A2T0PY58)
  L-glutamate + ATP = L-glutamyl 5-phosphate + ADP [RHEA:14877]
Step 2 of 2: glutamate-5-semialdehyde dehydrogenase (EC 1.2.1.41). Genes: proA (CLV72_108364, A0A2T0PXU5)
  L-glutamate 5-semialdehyde + phosphate + NADP(+) = L-glutamyl 5-phosphate + NADPH + H(+) [RHEA:19541]

Sub-pathway: L-proline from L-glutamate 5-semialdehyde
Step 1 of 1: pyrroline-5-carboxylate reductase (EC 1.5.1.2). Genes: proC (CLV72_103476, A0A2T0Q7S1)
  L-proline + NAD(+) = (S)-1-pyrroline-5-carboxylate + NADH + 2 H(+) [RHEA:14105]
  L-proline + NADP(+) = (S)-1-pyrroline-5-carboxylate + NADPH + 2 H(+) [RHEA:14109]

Pathway: L-proline biosynthesis (amino-acid biosynthesis) in Allonocardiopsis opalescens.
